Organism: Pseudonocardia sediminis. Proteins placed by automatic annotation (unreviewed entries).

Member: aconitate hydratase (EC 4.2.1.3). Genes: EV383_3168 (A0A4Q7UWN9)
  citrate = D-threo-isocitrate [RHEA:10336]
Member: 3-isopropylmalate dehydratase (EC 4.2.1.33). Genes: leuC (EV383_4879, A0A4Q7V0G6)
  (2R,3S)-3-isopropylmalate = (2S)-2-isopropylmalate [RHEA:32287]

Pathway: propanoate degradation (organic acid metabolism) in Pseudonocardia sediminis.
